Propanoate metabolism - Seriola lalandi dorsalis (Yellowtail amberjack)
KEGG pathway slal00640
Organism: Seriola lalandi dorsalis (Yellowtail amberjack) (Eukaryotes > Animals > Fishes > other Teleostei)
Projected from a reference pathway through KEGG orthologs, so not all of it need apply to this organism.
Class: Metabolism > Carbohydrate metabolism

[Propanoyl-CoA metabolism, propanoyl-CoA => succinyl-CoA (module M00741, complete in this genome)]
Step 1: Propanoyl-CoA => (S)-Methylmalonyl-CoA. ATP + Propanoyl-CoA + HCO3- <=> ADP + Orthophosphate + (S)-Methylmalonyl-CoA (R01859, EC 6.4.1.3). Catalysed by propionyl-CoA carboxylase alpha subunit: pcca (111672978); propionyl-CoA carboxylase beta subunit: pccb (111665815).
Step 2: (S)-Methylmalonyl-CoA <=> (R)-Methylmalonyl-CoA. (R)-Methylmalonyl-CoA <=> (S)-Methylmalonyl-CoA (R02765, EC 5.1.99.1). Catalysed by methylmalonyl-CoA/ethylmalonyl-CoA epimerase: mcee (111668363).
Step 3: (R)-Methylmalonyl-CoA <=> Succinyl-CoA (R00833, EC 5.4.99.2). Catalysed by methylmalonyl-CoA mutase: mmut (111672596).

[Malonate semialdehyde pathway, propanoyl-CoA => acetyl-CoA (module M00013, partly present)]
Step 1: Propanoyl-CoA <=> Propenoyl-CoA. Electron-transferring flavoprotein + Propanoyl-CoA <=> Reduced electron-transferring flavoprotein + Propenoyl-CoA (R04432, EC 1.3.8.1). Catalysed by butyryl-CoA dehydrogenase: acads (111664707). Alternatively: Propanoyl-CoA + Oxygen <=> Propenoyl-CoA + Hydrogen peroxide (R12356, EC 1.3.3.6). Catalysed by acyl-CoA oxidase: acox1 (111659758), acox3 (111667919).
Step 2: Propenoyl-CoA <=> 3-Hydroxypropionyl-CoA. 3-Hydroxypropionyl-CoA <=> Propenoyl-CoA + H2O (R03045, EC 4.2.1.17). Catalysed by enoyl-CoA hydratase: echs1 (111658168); enoyl-CoA hydratase / 3-hydroxyacyl-CoA dehydrogenase / 3,2-trans-enoyl-CoA isomerase: ehhadh (111651262); enoyl-CoA hydratase / long-chain 3-hydroxyacyl-CoA dehydrogenase: hadhab (111673117).
Step 3: 3-Hydroxypropionyl-CoA => 3-Hydroxypropanoate. 3-Hydroxypropanoate + CoA <=> 3-Hydroxypropionyl-CoA + H2O (R03158, EC 3.1.2.4). Catalysed by 3-hydroxyisobutyryl-CoA hydrolase: hibch (111667438).
Step 4: 3-Hydroxypropanoate <=> 3-Oxopropanoate. Reaction R01608. No gene is listed for this step.
Step 5: 3-Oxopropanoate => Acetyl-CoA. 3-Oxopropanoate + CoA + NAD+ <=> Acetyl-CoA + CO2 + NADH + H+ (R00705, EC 1.2.1.18, 1.2.1.27). Catalysed by malonate-semialdehyde dehydrogenase (acetylating) / methylmalonate-semialdehyde dehydrogenase: aldh6a1 (111663163), 111672685. Alternatively: 3-Oxopropanoate + CoA + NADP+ <=> Acetyl-CoA + CO2 + NADPH + H+ (R00706, EC 1.2.1.18). Catalysed by malonate-semialdehyde dehydrogenase (acetylating) / methylmalonate-semialdehyde dehydrogenase: aldh6a1, 111672685.

[Further reactions]
* Propanoyl-CoA <=> Propionyladenylate. Propionyladenylate + CoA <=> AMP + Propanoyl-CoA (R00926, EC 6.2.1.1, 6.2.1.17). Catalysed by acetyl-CoA synthetase: acss2 (111644203), acss1 (111646218), 111652669, acss2l (111658408); propionyl-CoA synthetase: acss3 (111660006).
* Propionyladenylate <=> Propanoate. ATP + Propanoate <=> Diphosphate + Propionyladenylate (R01354, EC 6.2.1.1, 6.2.1.17). Catalysed by acetyl-CoA synthetase: acss2, acss1, 111652669, acss2l; propionyl-CoA synthetase: acss3.
* Thiamin diphosphate + 2-Oxobutanoate => 2-(alpha-Hydroxypropyl)thiamine diphosphate. 2-Oxobutanoate + Thiamin diphosphate <=> 2-(alpha-Hydroxypropyl)thiamine diphosphate + CO2 (R10996, EC 1.2.4.4). Catalysed by 2-oxoisovalerate dehydrogenase E1 component subunit alpha: bckdha (111662265); 2-oxoisovalerate dehydrogenase E1 component subunit beta: bckdhb (111658083).
* 2-(alpha-Hydroxypropyl)thiamine diphosphate + Enzyme N6-(lipoyl)lysine <=> Enzyme N6-(S-propyldihydrolipoyl)lysine + Thiamin diphosphate (R10997, EC 1.2.4.4). Catalysed by 2-oxoisovalerate dehydrogenase E1 component subunit alpha: bckdha; 2-oxoisovalerate dehydrogenase E1 component subunit beta: bckdhb.
* Enzyme N6-(S-propyldihydrolipoyl)lysine => Enzyme N6-(dihydrolipoyl)lysine + Propanoyl-CoA. Propanoyl-CoA + Enzyme N6-(dihydrolipoyl)lysine <=> CoA + Enzyme N6-(S-propyldihydrolipoyl)lysine (R10998, EC 2.3.1.168). Catalysed by 2-oxoisovalerate dehydrogenase E2 component (dihydrolipoyl transacylase): dbt (111668189).
* Enzyme N6-(dihydrolipoyl)lysine => Enzyme N6-(lipoyl)lysine. Enzyme N6-(dihydrolipoyl)lysine + NAD+ <=> Enzyme N6-(lipoyl)lysine + NADH + H+ (R07618, EC 1.8.1.4). Catalysed by dihydrolipoyl dehydrogenase: dld (111650494).
* beta-Alanine <=> 3-Oxopropanoate. beta-Alanine + 2-Oxoglutarate <=> 3-Oxopropanoate + L-Glutamate (R00908, EC 2.6.1.19). Catalysed by 4-aminobutyrate aminotransferase / (S)-3-amino-2-methylpropionate transaminase: abat (111647656).
* Acetyl-CoA => Malonyl-CoA. ATP + Acetyl-CoA + HCO3- <=> ADP + Orthophosphate + Malonyl-CoA (R00742, EC 6.4.1.2). Catalysed by acetyl-CoA carboxylase / biotin carboxylase 2: acacb (111660366); acetyl-CoA carboxylase / biotin carboxylase 1: acaca (111663862).
* Malonyl-CoA => Acetyl-CoA. Malonyl-CoA <=> Acetyl-CoA + CO2 (R00233, EC 4.1.1.9). Catalysed by malonyl-CoA decarboxylase: mlycd (111666063).
* (S)-Methylmalonyl-CoA => Propanoyl-CoA. (S)-Methylmalonyl-CoA <=> Propanoyl-CoA + CO2 (R00923, EC 4.1.1.-). Catalysed by ethylmalonyl-CoA/methylmalonyl-CoA decarboxylase: echdc1 (111658063).
* (S)-Methylmalonate semialdehyde => Propanoyl-CoA. (S)-Methylmalonate semialdehyde + CoA + NAD+ <=> Propanoyl-CoA + CO2 + NADH + H+ (R00935, EC 1.2.1.27). Catalysed by malonate-semialdehyde dehydrogenase (acetylating) / methylmalonate-semialdehyde dehydrogenase: aldh6a1, 111672685.
* Succinate <=> Succinyl-CoA. GTP + Succinate + CoA <=> GDP + Orthophosphate + Succinyl-CoA (R00432, EC 6.2.1.4). Catalysed by succinyl-CoA synthetase alpha subunit: suclg1 (111664065); succinyl-CoA synthetase beta subunit: sucla2 (111659540), suclg2 (111670962).
* 2-Hydroxybutanoic acid <=> 2-Oxobutanoate. 2-Hydroxybutanoic acid + NAD+ <=> 2-Oxobutanoate + NADH + H+ (R01000, EC 1.1.1.27). Catalysed by L-lactate dehydrogenase: ldha (111661806), ldhba (111664237), ldhbb (111670844).

[Modules complete in this genome]
* Propanoyl-CoA metabolism, propanoyl-CoA => succinyl-CoA (M00741)
